Organism: Punica granatum. Proteins placed by automatic annotation (unreviewed entries).

Other members. Genes: CHI (A0A059VKQ3), CRG98_044365 (A0A2I0HU17), CRG98_004979 (A0A2I0L1R4), LOC116187009 (A0A6P8BN91), LOC116187298 (A0A6P8BPP3), LOC116194939 (A0A6P8CG51)

Pathway: flavonoid biosynthesis (secondary metabolite biosynthesis) in Punica granatum.
